Entner-Doudoroff pathway in Rhodococcus koreensis

Class: Carbohydrate metabolism. Proteins placed by automatic annotation (unreviewed entries).

Member: phosphogluconate dehydratase (EC 4.2.1.12). Genes: edd (SAMN04490239_7033, A0A1H4YAV2)
  6-phospho-D-gluconate = 2-dehydro-3-deoxy-6-phospho-D-gluconate + H2O [RHEA:17277]
